16bestgem Dictyota dichotoma MALE: xyloglucan degradation II (exoglucanase)
Organism: Dictyota dichotoma
3 reactions and 4 genes.

1. xyloglucan XXLG oligosaccharide β-galactosidase (RXN-12398)
   XXLG xyloglucan oligosaccharide + H2O -> XXXG xyloglucan oligosaccharide + Galactose  (cytosol)
   Genes: (D_dichotoma_M_contig2515_8659_1) or (D_dichotoma_M_contig237_8065_1) or (D_dichotoma_M_contig100_78_1) or (D_dichotoma_M_contig1541_3825_1 and D_dichotoma_M_contig2515_8659_1) or (D_dichotoma_M_contig1541_3825_1)

2. xyloglucan XLXG oligosaccharide β-galactosidase (RXN-12399)
   XLXG xyloglucan oligosaccharide + H2O -> XXXG xyloglucan oligosaccharide + Galactose  (cytosol)
   Genes: (D_dichotoma_M_contig2515_8659_1) or (D_dichotoma_M_contig237_8065_1) or (D_dichotoma_M_contig100_78_1) or (D_dichotoma_M_contig1541_3825_1 and D_dichotoma_M_contig2515_8659_1) or (D_dichotoma_M_contig1541_3825_1)

3. xyloglucan XLLG oligosaccharide β-galactosidase (RXN-12400)
   XLLG xyloglucan oligosaccharide + 2 H2O -> XXXG xyloglucan oligosaccharide + 2 Galactose  (cytosol)
   Genes: (D_dichotoma_M_contig1541_3825_1 and D_dichotoma_M_contig2515_8659_1) or (D_dichotoma_M_contig100_78_1) or (D_dichotoma_M_contig237_8065_1) or (D_dichotoma_M_contig2515_8659_1) or (D_dichotoma_M_contig1541_3825_1)

Genes: D_dichotoma_M_contig2515_8659_1, D_dichotoma_M_contig237_8065_1, D_dichotoma_M_contig100_78_1, D_dichotoma_M_contig1541_3825_1